Pentose phosphate pathway in Cyprinodon variegatus

Class: Carbohydrate degradation. Proteins placed by automatic annotation (unreviewed entries).

Sub-pathway: D-ribose 5-phosphate from D-ribulose 5-phosphate (non-oxidative stage)
Step 1 of 1: ribose-5-phosphate isomerase (EC 5.3.1.6). Genes: ENSCVAG00000002903.1 (A0A3Q2G9Y1)
  aldehydo-D-ribose 5-phosphate = D-ribulose 5-phosphate [RHEA:14657]

Sub-pathway: D-glyceraldehyde 3-phosphate and beta-D-fructose 6-phosphate from D-ribose 5-phosphate and D-xylulose 5-phosphate (non-oxidative stage)
Step 2 of 3: transaldolase (EC 2.2.1.2). Genes: ENSCVAG00000019420.1 (A0A3Q2DC91)
  D-sedoheptulose 7-phosphate + D-glyceraldehyde 3-phosphate = D-erythrose 4-phosphate + beta-D-fructose 6-phosphate [RHEA:17053]

Sub-pathway: D-ribulose 5-phosphate from D-glucose 6-phosphate (oxidative stage)
Step 1 of 3: glucose-6-phosphate dehydrogenase (NADP(+)) (EC 1.1.1.49); glucose-6-phosphate dehydrogenase [NAD(P)(+)] (EC 1.1.1.363). Genes: ENSCVAG00000016482.1 (A0A3Q2D628), ENSCVAG00000022910.1 (A0A3Q2DLE5)
  D-glucose 6-phosphate + NADP(+) = 6-phospho-D-glucono-1,5-lactone + NADPH + H(+) [RHEA:15841]
Step 2 of 3: 6-phosphogluconolactonase (EC 3.1.1.31). Genes: ENSCVAG00000023370.1 (A0A3Q2C665)
  6-phospho-D-glucono-1,5-lactone + H2O = 6-phospho-D-gluconate + H(+) [RHEA:12556]
Step 3 of 3: phosphogluconate dehydrogenase (NADP(+)-dependent, decarboxylating) (EC 1.1.1.44). Genes: ENSCVAG00000016665.1 (A0A3Q2FZD7)
  6-phospho-D-gluconate + NADP(+) = D-ribulose 5-phosphate + CO2 + NADPH [RHEA:10116]

Not placed at a step:
Other members. Genes: ENSCVAG00000006127.1 (A0A3Q2CHZ9)
